A KEGG organism pathway
Organism: Haemophilus haemolyticus (Prokaryotes > Bacteria > other Gammaproteobacteria > Haemophilus)
Genes are placed on KEGG's reference pathway by orthology. The organism may not use every step.

[Reactions]
* NADPH + Glutathione disulfide => NADP+ + Glutathione. 2 Glutathione + NADP+ <=> Glutathione disulfide + NADPH + H+ (R00115, EC 1.8.1.7). Catalysed by glutathione reductase (NADPH): gor (NCTC10839_00027).
* Cys-Gly => Glycine + L-Cysteine. Cys-Gly + H2O <=> L-Cysteine + Glycine (R00899, EC 3.4.11.1, 3.4.11.2, 3.4.11.23, 3.4.13.-). Catalysed by leucyl aminopeptidase: pepA (NCTC10839_01201); aminopeptidase N: pepN (NCTC10839_01600); dipeptidase D: pepD (NCTC10839_00466); PepB aminopeptidase: pepB (NCTC10839_00791).
* Spermidine + Glutathione => Glutathionylspermidine. ATP + Glutathione + Spermidine <=> ADP + Orthophosphate + Glutathionylspermidine (R01917, EC 6.3.1.8). Catalysed by glutathionylspermidine amidase/synthetase: gsp_1 (NCTC10839_00106).
* Glutathionylspermidine => Spermidine + Glutathione. Glutathionylspermidine + H2O <=> Glutathione + Spermidine (R01918, EC 3.5.1.78). Catalysed by glutathionylspermidine amidase/synthetase: gsp_1.
* R-S-Cysteinylglycine => S-Substituted L-cysteine + Glycine. R-S-Cysteinylglycine + H2O <=> S-Substituted L-cysteine + Glycine (R04951, EC 3.4.11.1, 3.4.11.2, 3.4.11.23, 3.4.13.-). Catalysed by leucyl aminopeptidase: pepA; aminopeptidase N: pepN; dipeptidase D: pepD; PepB aminopeptidase: pepB.
* Glutathione => Glutathione disulfide. 2 Glutathione + ROOH <=> Glutathione disulfide + H2O + ROH (R12578, EC 1.11.1.27). Catalysed by glutathione-dependent peroxiredoxin: NCTC10839_00402.
* NADP+ => NADPH. 6-Phospho-D-gluconate + NADP+ <=> D-Ribulose 5-phosphate + CO2 + NADPH + H+ (R01528, EC 1.1.1.44). Catalysed by 6-phosphogluconate dehydrogenase: yqjI (NCTC10839_00383).
* NADP+ => NADPH. beta-D-Glucose 6-phosphate + NADP+ <=> D-Glucono-1,5-lactone 6-phosphate + NADPH + H+ (R02736, EC 1.1.1.363, 1.1.1.49). Catalysed by glucose-6-phosphate 1-dehydrogenase: zwf (NCTC10839_00387).

Name of this pathway: Glutathione metabolism - Haemophilus haemolyticus
KEGG pathway hhz00480
Class: Metabolism > Metabolism of other amino acids
